Lipoprotein biosynthesis (signal peptide cleavage) in Phocicoccus schoeneichii

Class: Protein modification. Proteins placed by automatic annotation (unreviewed entries).

Other members. Genes: lspA (JEOSCH030_00943, A0A6V7RFG9)
